2583452.3 (emmamglass/ProbioticsAndWomensHealth): Benzoate degradation
Organism: Amedibacterium intestinale
3 reactions and 8 genes.
The model file names no subsystems; reactions are grouped by the subsystem or pathway that their identifiers have in BiGG, VMH, KEGG or MetaCyc, so a group may be only a fragment of its pathway.
The model names genes by KEGG entries, such as arf:AR1Y2_2158. These are probably homologs, not this organism's own genes.

1. 4-Carboxymuconolactone carboxy-lyase, EC 4.1.1.44
   4-Carboxymuconolactone + H+ -> CO2 + 3-oxoadipate-enol-lactone  (cytosol)
   Genes: arf:AR1Y2_2158 or vbc:C5Q97_18630 or absi:A9CBEGH2_18390 or rsc:RCFBP_11121

2. 4-Carboxymethylbut-3-en-4-olide enol-lactonohydrolase, EC 3.1.1.24
   3-oxoadipate-enol-lactone + H2O <-> 3-Oxoadipate + H+  (cytosol)
   Genes: mip:AXH82_06675 or play:DNR44_016215 or mio:AOA12_07270

3. (S)-3-Hydroxybutanoyl-CoA:NADP+ oxidoreductase, EC 1.1.1.157
   NADPH + H+ + Acetoacetyl-CoA <-> NADP + (S)-3-Hydroxybutyryl-CoA  (cytosol)
   Genes: absi:A9CBEGH2_04210

Genes: mip:AXH82_06675, play:DNR44_016215, mio:AOA12_07270, arf:AR1Y2_2158, vbc:C5Q97_18630, absi:A9CBEGH2_18390, rsc:RCFBP_11121, absi:A9CBEGH2_04210